Organism: Cohnella abietis. Proteins placed by automatic annotation (unreviewed entries).

Sub-pathway: iminoaspartate from L-aspartate (oxidase route)
Step 1 of 1: L-aspartate oxidase (EC 1.4.3.16). Genes: nadB (KCTCHS21_00770, A0A3T1CXW8)
  L-aspartate + O2 = iminosuccinate + H2O2 [RHEA:25876]

Sub-pathway: nicotinate D-ribonucleotide from nicotinate
Step 1 of 1: nicotinate phosphoribosyltransferase (EC 6.3.4.21). Genes: KCTCHS21_23710 (A0A3T1D4D1)
  5-phospho-alpha-D-ribose 1-diphosphate + nicotinate + ATP + H2O = nicotinate beta-D-ribonucleotide + ADP + phosphate + diphosphate [RHEA:36163]

Sub-pathway: quinolinate from iminoaspartate
Step 1 of 1: quinolinate synthase (EC 2.5.1.72). Genes: nadA (KCTCHS21_00760, A0A3T1CXT5)
  iminosuccinate + dihydroxyacetone phosphate = quinolinate + phosphate + 2 H2O + H(+) [RHEA:25888]

Sub-pathway: nicotinate D-ribonucleotide from quinolinate
Step 1 of 1: nicotinate-nucleotide diphosphorylase (carboxylating) (EC 2.4.2.19). Genes: KCTCHS21_00780 (A0A3T1CY26)
  nicotinate beta-D-ribonucleotide + CO2 + diphosphate = quinolinate + 5-phospho-alpha-D-ribose 1-diphosphate + 2 H(+) [RHEA:12733]

Sub-pathway: deamido-NAD(+) from nicotinate D-ribonucleotide
Step 1 of 1: nicotinate-nucleotide adenylyltransferase (EC 2.7.7.18). Genes: nadD (KCTCHS21_41830, A0A3T1D9N5)
  nicotinate beta-D-ribonucleotide + ATP + H(+) = deamido-NAD(+) + diphosphate [RHEA:22860]

Sub-pathway: NAD(+) from deamido-NAD(+) (ammonia route)
Step 1 of 1: NAD(+) synthase (EC 6.3.1.5). Genes: nadE (KCTCHS21_51750, A0A3T1DCA1)
  deamido-NAD(+) + NH4(+) + ATP = AMP + diphosphate + NAD(+) + H(+) [RHEA:21188]

Pathway: NAD(+) biosynthesis (cofactor biosynthesis) in Cohnella abietis.
